Protein processing in endoplasmic reticulum - Mycobacterium haemophilum
KEGG pathway mhad04141
Organism: Mycobacterium haemophilum (Prokaryotes > Bacteria > Actinomycetota > Mycobacterium)
Projected from a reference pathway through KEGG orthologs, so not all of it need apply to this organism.
Class: Genetic Information Processing > Folding, sorting and degradation

Genes
- B586_15435: heat-shock protein Hsp90 [K04079]
- B586_01005: heat-shock protein Hsp20 [K13993]
- B586_09700: hypothetical protein [K13993]
